L-histidine biosynthesis in Sodalis glossinidius str. 'morsitans'

Class: Amino-acid biosynthesis. Proteins placed by automatic annotation (unreviewed entries).

Sub-pathway: L-histidine from 5-phospho-alpha-D-ribose 1-diphosphate
Step 3 of 9: phosphoribosyl-AMP cyclohydrolase (EC 3.5.4.19); phosphoribosyl-ATP diphosphatase (EC 3.6.1.31). Genes: hisI (SG1123, Q2NTX7)
  1-(5-phospho-beta-D-ribosyl)-5'-AMP + H2O = 1-(5-phospho-beta-D-ribosyl)-5-[(5-phospho-beta-D-ribosylamino)methylideneamino]imidazole-4-carboxamide [RHEA:20049]
  1-(5-phospho-beta-D-ribosyl)-ATP + H2O = 1-(5-phospho-beta-D-ribosyl)-5'-AMP + diphosphate + H(+) [RHEA:22828]
Step 5 of 9: imidazole glycerol-phosphate synthase (EC 4.3.2.10); glutaminase (EC 3.5.1.2). Genes: hisH (SG1126, Q2NTX4)
  5-[(5-phospho-1-deoxy-D-ribulos-1-ylimino)methylamino]-1-(5-phospho-beta-D-ribosyl)imidazole-4-carboxamide + L-glutamine = D-erythro-1-(imidazol-4-yl)glycerol 3-phosphate + 5-amino-1-(5-phospho-beta-D-ribosyl)imidazole-4-carboxamide + L-glutamate + H(+) [RHEA:24793]
  L-glutamine + H2O = L-glutamate + NH4(+) [RHEA:15889]
Step 9 of 9: histidinol dehydrogenase (EC 1.1.1.23). Genes: hisD (SG1129, Q2NTX1)
  L-histidinol + 2 NAD(+) + H2O = L-histidine + 2 NADH + 3 H(+) [RHEA:20641]
